Organism: Protaetiibacter larvae. Proteins placed by automatic annotation (unreviewed entries).

Sub-pathway: protein N(6)-(lipoyl)lysine from octanoyl-[acyl-carrier-protein]
Step 1 of 2: lipoyl(octanoyl) transferase (EC 2.3.1.181). Genes: lipB (FLP23_09355, A0A5C1YBF7)
  octanoyl-[ACP] + L-lysyl-[protein] = N(6)-octanoyl-L-lysyl-[protein] + holo-[ACP] + H(+) [RHEA:17665]
Step 2 of 2: lipoyl synthase (EC 2.8.1.8). Genes: lipA (FLP23_09360, A0A5C1Y9U7)
  [[Fe-S] cluster scaffold protein carrying a second [4Fe-4S](2+) cluster] + N(6)-octanoyl-L-lysyl-[protein] + 2 oxidized [2Fe-2S]-[ferredoxin] + 2 S-adenosyl-L-methionine + 4 H(+) = [[Fe-S] cluster scaffold protein] + N(6)-[(R)-dihydrolipoyl]-L-lysyl-[protein] + 4 Fe(3+) + 2 hydrogen sulfide + 2 5'-deoxyadenosine + 2 L-methionine + 2 reduced [2Fe-2S]-[ferredoxin] [RHEA:16585]

Pathway: protein lipoylation via endogenous pathway (protein modification) in Protaetiibacter larvae.
